Betaine biosynthesis via choline pathway in Xenorhabdus thuongxuanensis

Class: Amine and polyamine biosynthesis. Proteins placed by automatic annotation (unreviewed entries).

Sub-pathway: betaine from betaine aldehyde
Step 1 of 1: betaine-aldehyde dehydrogenase (EC 1.2.1.8); choline dehydrogenase (EC 1.1.99.1). Genes: betA (Xentx_02079, A0A1Q5U244)
  betaine aldehyde + NAD(+) + H2O = glycine betaine + NADH + 2 H(+) [RHEA:15305]
  choline + A = betaine aldehyde + AH2 [RHEA:17433]

Not placed at a step:
Other members. Genes: betI (Xentx_02077, A0A1Q5U225)
